ADP-L-glycero-beta-D-manno-heptose biosynthesis in Grimontia sedimenti

Class: Nucleotide-sugar biosynthesis. Proteins placed by automatic annotation (unreviewed entries).

Sub-pathway: ADP-L-glycero-beta-D-manno-heptose from D-glycero-beta-D-manno-heptose 7-phosphate
Step 3 of 4: D-glycero-beta-D-manno-heptose 1-phosphate adenylyltransferase (EC 2.7.7.70); D-glycero-beta-D-manno-heptose-7-phosphate kinase (EC 2.7.1.167). Genes: hldE (G5S52_21935, A0A6M1RD59)
  D-glycero-beta-D-manno-heptose 1-phosphate + ATP + H(+) = ADP-D-glycero-beta-D-manno-heptose + diphosphate [RHEA:27465]
  D-glycero-beta-D-manno-heptose 7-phosphate + ATP = D-glycero-beta-D-manno-heptose 1,7-bisphosphate + ADP + H(+) [RHEA:27473]
Step 4 of 4: ADP-glyceromanno-heptose 6-epimerase (EC 5.1.3.20). Genes: rfaD (G5S52_16495, A0A6M1RM44)
  ADP-D-glycero-beta-D-manno-heptose = ADP-L-glycero-beta-D-manno-heptose [RHEA:17577]
